# Vesicle trafficking > post-Golgi trafficking > clathrin coated vesicle (CCV) machinery > AP-2 cargo adaptor complex > large subunit alpha (AP2A)

Organism: Anthoceros agrestis
Source: MapMan bin assignment (PLAZA 5.0)

Genes assigned to this bin (1):
- AagrBONN_evm.TU.Sc2ySwM_344.3846

Identifier: 22.3.1.3.1
Parent bin: Vesicle trafficking > post-Golgi trafficking > clathrin coated vesicle (CCV) machinery > AP-2 cargo adaptor complex
